Regulon: Brast10G029600 targets
Species: Brachypodium stacei
Database: PlantRegMap
Method: promoter scan with the factor's binding motif, no further support

Genes with the motif in their promoter (1511):
Brast01G000300, Brast01G001300, Brast01G002100, Brast01G002500, Brast01G005700, Brast01G010400, Brast01G014200, Brast01G014300, Brast01G020100, Brast01G022600, Brast01G024700, Brast01G026000, Brast01G027400, Brast01G027500, Brast01G028200, Brast01G028600, Brast01G033600, Brast01G041200, Brast01G042100, Brast01G043000, Brast01G044300, Brast01G044400, Brast01G044600, Brast01G046200, Brast01G046300,
Brast01G048800, Brast01G052600, Brast01G052700, Brast01G054500, Brast01G057300, Brast01G057500, Brast01G058900, Brast01G060900, Brast01G063500, Brast01G066400, Brast01G068700, Brast01G070500, Brast01G072000, Brast01G072600, Brast01G074500, Brast01G076600, Brast01G078700, Brast01G078900, Brast01G080500, Brast01G082200, Brast01G084200, Brast01G091800, Brast01G096200, Brast01G098300, Brast01G101300,
Brast01G102700, Brast01G105000, Brast01G105800, Brast01G111900, Brast01G115700, Brast01G120200, Brast01G120300, Brast01G122800, Brast01G126400, Brast01G129600, Brast01G130000, Brast01G130700, Brast01G130800, Brast01G131900, Brast01G132900, Brast01G133100, Brast01G136100, Brast01G139400, Brast01G140400, Brast01G141900, Brast01G143200, Brast01G146900, Brast01G148300, Brast01G148400, Brast01G153600,
Brast01G161500, Brast01G161900, Brast01G166500, Brast01G168000, Brast01G169000, Brast01G169100, Brast01G171100, Brast01G171400, Brast01G171900, Brast01G173100, Brast01G174000, Brast01G174100, Brast01G175200, Brast01G176000, Brast01G178700, Brast01G181900, Brast01G183500, Brast01G186100, Brast01G187700, Brast01G188500, Brast01G190800, Brast01G193600, Brast01G199000, Brast01G205500, Brast01G206800,
Brast01G209200, Brast01G213000, Brast01G218000, Brast01G218300, Brast01G219000, Brast01G220900, Brast01G222100, Brast01G224900, Brast01G225600, Brast01G227200, Brast01G230000, Brast01G230100, Brast01G233700, Brast01G234000, Brast01G235500, Brast01G235800, Brast01G238800, Brast01G239300, Brast01G239400, Brast01G242800, Brast01G245000, Brast01G247500, Brast01G250500, Brast01G250700, Brast01G250800,
Brast01G251400, Brast01G252300, Brast01G257200, Brast01G257400, Brast01G260500, Brast01G262600, Brast01G262700, Brast01G263400, Brast01G263500, Brast01G271100, Brast01G272300, Brast01G273300, Brast01G274000, Brast01G275700, Brast01G277400, Brast01G278900, Brast01G282100, Brast01G287000, Brast01G290900, Brast01G291000, Brast01G295300, Brast01G296600, Brast01G296900, Brast01G302200, Brast01G302700,
Brast01G303200, Brast01G306700, Brast01G306800, Brast01G307200, Brast01G309300, Brast01G309400, Brast01G310300, Brast01G314300, Brast01G314700, Brast01G316500, Brast01G320900, Brast01G326400, Brast01G326700, Brast01G330300, Brast01G332900, Brast01G333500, Brast01G337600, Brast01G338300, Brast01G343200, Brast01G343500, Brast01G345100, Brast01G347900, Brast01G348200, Brast01G348700, Brast01G348800,
Brast01G351100, Brast01G351200, Brast01G354800, Brast01G360500, Brast01G364800, Brast01G368000, Brast01G370500, Brast01G371100, Brast01G371200, Brast01G371600, Brast01G373700, Brast01G376900, Brast01G379500, Brast01G379600, Brast01G380700, Brast01G381300, Brast01G382900, Brast01G384400, Brast01G386300, Brast01G387300, Brast01G388700, Brast01G389200, Brast01G392800, Brast01G393200, Brast01G394900,
Brast01G404900, Brast01G405100, Brast01G405400, Brast01G409400, Brast01G409900, Brast01G410700, Brast01G411700, Brast02G001700, Brast02G002600, Brast02G004200, Brast02G006500, Brast02G011500, Brast02G013800, Brast02G014800, Brast02G015300, Brast02G018300, Brast02G020700, Brast02G025100, Brast02G029700, Brast02G032100, Brast02G033700, Brast02G035000, Brast02G035800, Brast02G037100, Brast02G037200,
Brast02G038300, Brast02G047300, Brast02G050100, Brast02G052400, Brast02G060100, Brast02G061600, Brast02G062200, Brast02G065400, Brast02G066100, Brast02G069200, Brast02G070900, Brast02G071700, Brast02G075900, Brast02G077300, Brast02G080900, Brast02G081200, Brast02G082900, Brast02G085700, Brast02G086100, Brast02G087600, Brast02G088100, Brast02G094200, Brast02G094500, Brast02G098500, Brast02G100300,
Brast02G101400, Brast02G102000, Brast02G103400, Brast02G103900, Brast02G105500, Brast02G107000, Brast02G110100, Brast02G111500, Brast02G112500, Brast02G114500, Brast02G116600, Brast02G119100, Brast02G121800, Brast02G122600, Brast02G123900, Brast02G126400, Brast02G129800, Brast02G132700, Brast02G133100, Brast02G133300, Brast02G139300, Brast02G144700, Brast02G144800, Brast02G144900, Brast02G146600,
Brast02G148100, Brast02G151100, Brast02G155900, Brast02G156500, Brast02G158800, Brast02G160600, Brast02G161600, Brast02G162400, Brast02G173100, Brast02G173900, Brast02G174900, Brast02G175100, Brast02G177800, Brast02G182100, Brast02G187000, Brast02G189600, Brast02G192000, Brast02G197500, Brast02G197700, Brast02G197800, Brast02G201000, Brast02G206100, Brast02G208700, Brast02G209300, Brast02G211300,
Brast02G215800, Brast02G217800, Brast02G219800, Brast02G221200, Brast02G224300, Brast02G225300, Brast02G230700, Brast02G234300, Brast02G241400, Brast02G243100, Brast02G245800, Brast02G247000, Brast02G251200, Brast02G252800, Brast02G253200, Brast02G253600, Brast02G253900, Brast02G254900, Brast02G255800, Brast02G256600, Brast02G259400, Brast02G260100, Brast02G261500, Brast02G261700, Brast02G262000,
Brast02G263400, Brast02G269500, Brast02G270200, Brast02G272300, Brast02G275400, Brast02G277600, Brast02G278800, Brast02G280700, Brast02G284500, Brast02G287000, Brast02G289400, Brast02G290000, Brast02G293100, Brast02G297100, Brast02G297300, Brast02G307600, Brast02G308500, Brast02G310000, Brast02G317200, Brast02G318300, Brast02G320800, Brast02G322400, Brast02G322600, Brast02G323200, Brast02G328000,
Brast02G331700, Brast02G335500, Brast02G335700, Brast02G335900, Brast02G336800, Brast02G344900, Brast02G345400, Brast02G348100, Brast02G350000, Brast02G355900, Brast02G356500, Brast02G358100, Brast02G358200, Brast02G363800, Brast02G367700, Brast02G369300, Brast02G369700, Brast02G370600, Brast02G373400, Brast02G373700, Brast02G374000, Brast02G374200, Brast02G375000, Brast02G377200, Brast02G378900,
Brast02G379100, Brast02G379200, Brast02G380400, Brast02G382100, Brast02G384200, Brast02G385200, Brast02G386900, Brast02G388400, Brast02G388900, Brast02G393400, Brast02G394600, Brast02G395100, Brast02G395800, Brast03G003200, Brast03G003800, Brast03G007800, Brast03G008000, Brast03G009900, Brast03G010300, Brast03G010600, Brast03G012400, Brast03G013100, Brast03G014000, Brast03G021100, Brast03G022500,
Brast03G029600, Brast03G035400, Brast03G035700, Brast03G036800, Brast03G038100, Brast03G039500, Brast03G041200, Brast03G046200, Brast03G047000, Brast03G047400, Brast03G047900, Brast03G048000, Brast03G048500, Brast03G048700, Brast03G048900, Brast03G050100, Brast03G052700, Brast03G055600, Brast03G055800, Brast03G058400, Brast03G059200, Brast03G059300, Brast03G059400, Brast03G063100, Brast03G066600,
Brast03G067500, Brast03G068600, Brast03G069100, Brast03G070400, Brast03G075000, Brast03G076500, Brast03G077000, Brast03G077800, Brast03G078600, Brast03G078700, Brast03G085700, Brast03G088000, Brast03G088700, Brast03G089900, Brast03G095300, Brast03G096100, Brast03G096400, Brast03G097400, Brast03G100100, Brast03G107200, Brast03G107300, Brast03G109000, Brast03G112200, Brast03G114700, Brast03G116800,
Brast03G120000, Brast03G120800, Brast03G121000, Brast03G125300, Brast03G128900, Brast03G130200, Brast03G131900, Brast03G134000, Brast03G134100, Brast03G134800, Brast03G136200, Brast03G136900, Brast03G139100, Brast03G139200, Brast03G139800, Brast03G140300, Brast03G142100, Brast03G144800, Brast03G146500, Brast03G149600, Brast03G150400, Brast03G152000, Brast03G154800, Brast03G155500, Brast03G162100,
Brast03G167300, Brast03G171400, Brast03G172600, Brast03G175000, Brast03G176400, Brast03G177800, Brast03G179800, Brast03G183800, Brast03G185900, Brast03G187600, Brast03G191800, Brast03G193700, Brast03G199200, Brast03G204100, Brast03G209400, Brast03G209500, Brast03G212100, Brast03G213400, Brast03G215000, Brast03G216700, Brast03G222000, Brast03G223200, Brast03G223900, Brast03G226800, Brast03G228300,
Brast03G228900, Brast03G230900, Brast03G233500, Brast03G234800, Brast03G240100, Brast03G244100, Brast03G249500, Brast03G251300, Brast03G254700, Brast03G255600, Brast03G256700, Brast03G258500, Brast03G261500, Brast03G262300, Brast03G266000, Brast03G267400, Brast03G269900, Brast03G271800, Brast03G272700, Brast03G273100, Brast03G276100, Brast03G276300, Brast03G277100, Brast03G277700, Brast03G280800,
Brast03G281300, Brast03G282900, Brast03G284200, Brast03G285900, Brast03G288100, Brast03G288300, Brast03G289300, Brast03G290600, Brast03G290800, Brast03G291000, Brast03G291300, Brast03G291600, Brast03G294500, Brast03G296500, Brast03G296800, Brast03G296900, Brast03G299000, Brast03G299200, Brast03G301500, Brast03G302300, Brast03G303200, Brast03G303300, Brast03G303400, Brast03G303600, Brast03G303700,
Brast03G305500, Brast03G307500, Brast03G308500, Brast04G001100, Brast04G003100, Brast04G003700, Brast04G004600, Brast04G005000, Brast04G005500, Brast04G007400, Brast04G008500, Brast04G009200, Brast04G009700, Brast04G010100, Brast04G016400, Brast04G022500, Brast04G022600, Brast04G023600, Brast04G024000, Brast04G026100, Brast04G026200, Brast04G028000, Brast04G030000, Brast04G031500, Brast04G031800,
Brast04G032100, Brast04G034100, Brast04G039000, Brast04G039100, Brast04G039200, Brast04G039300, Brast04G040400, Brast04G040900, Brast04G042800, Brast04G043000, Brast04G044800, Brast04G045900, Brast04G046200, Brast04G048300, Brast04G050800, Brast04G052400, Brast04G053600, Brast04G056500, Brast04G058500, Brast04G060700, Brast04G061200, Brast04G062000, Brast04G063100, Brast04G065100, Brast04G067400,
Brast04G067500, Brast04G072900, Brast04G074100, Brast04G074400, Brast04G075400, Brast04G075900, Brast04G076300, Brast04G079200, Brast04G086000, Brast04G086500, Brast04G089500, Brast04G089600, Brast04G090200, Brast04G091900, Brast04G092000, Brast04G092600, Brast04G093400, Brast04G094400, Brast04G094600, Brast04G095000, Brast04G095600, Brast04G097100, Brast04G097600, Brast04G101400, Brast04G101900,
Brast04G105000, Brast04G105200, Brast04G106300, Brast04G106600, Brast04G107300, Brast04G109200, Brast04G110700, Brast04G111800, Brast04G114300, Brast04G115100, Brast04G116800, Brast04G117700, Brast04G117900, Brast04G118700, Brast04G119900, Brast04G120100, Brast04G120600, Brast04G122200, Brast04G125100, Brast04G125200, Brast04G127500, Brast04G127900, Brast04G132400, Brast04G135700, Brast04G136800,
Brast04G140600, Brast04G140800, Brast04G140900, Brast04G146400, Brast04G147500, Brast04G148100, Brast04G148200, Brast04G148300, Brast04G148500, Brast04G151700, Brast04G151900, Brast04G153500, Brast04G155200, Brast04G157400, Brast04G161600, Brast04G161900, Brast04G167600, Brast04G167800, Brast04G167900, Brast04G168900, Brast04G169100, Brast04G174100, Brast04G175300, Brast04G175800, Brast04G179500,
Brast04G180900, Brast04G182300, Brast04G183400, Brast04G188400, Brast04G192300, Brast04G195600, Brast04G196900, Brast04G198300, Brast04G199700, Brast04G200800, Brast04G201000, Brast04G203300, Brast04G205300, Brast04G206100, Brast04G213100, Brast04G224600, Brast04G225700, Brast04G227200, Brast04G228700, Brast04G230100, Brast04G232300, Brast04G233800, Brast04G235300, Brast04G237500, Brast04G238700,
Brast04G240200, Brast04G240500, Brast04G240800, Brast04G244400, Brast04G246600, Brast04G248800, Brast04G249500, Brast04G249800, Brast04G249900, Brast04G250000, Brast04G251700, Brast04G253200, Brast04G254000, Brast04G254800, Brast04G255200, Brast04G258200, Brast04G260400, Brast04G261000, Brast04G261200, Brast04G262100, Brast04G264700, Brast04G278000, Brast04G278800, Brast04G281800, Brast04G284000,
Brast04G284100, Brast04G285100, Brast04G285900, Brast04G286000, Brast04G290500, Brast04G291600, Brast04G293900, Brast04G295900, Brast04G296500, Brast04G297300, Brast04G297700, Brast04G299700, Brast04G300700, Brast04G300800, Brast04G303000, Brast04G303300, Brast04G303600, Brast04G308900, Brast04G309200, Brast04G312300, Brast04G312900, Brast04G313500, Brast04G315300, Brast04G316500, Brast04G319700,
Brast04G320500, Brast04G320700, Brast04G323600, Brast04G329100, Brast04G330400, Brast04G331000, Brast04G331900, Brast04G333800, Brast04G334400, Brast04G335200, Brast04G335700, Brast04G335800, Brast04G337100, Brast04G338200, Brast04G340600, Brast04G340800, Brast05G001700, Brast05G004500, Brast05G006300, Brast05G006600, Brast05G011300, Brast05G011500, Brast05G012000, Brast05G013300, Brast05G014100,
Brast05G019000, Brast05G021400, Brast05G028500, Brast05G028800, Brast05G031100, Brast05G035100, Brast05G036900, Brast05G037700, Brast05G037900, Brast05G038200, Brast05G040900, Brast05G041800, Brast05G043400, Brast05G044200, Brast05G045600, Brast05G047200, Brast05G047800, Brast05G048300, Brast05G050000, Brast05G050400, Brast05G050700, Brast05G054900, Brast05G058000, Brast05G059600, Brast05G063000,
Brast05G064100, Brast05G064900, Brast05G065100, Brast05G068800, Brast05G071400, Brast05G072100, Brast05G072200, Brast05G075600, Brast05G076500, Brast05G078300, Brast05G078400, Brast05G079600, Brast05G084100, Brast05G085300, Brast05G086000, Brast05G086600, Brast05G089400, Brast05G090000, Brast05G091200, Brast05G093800, Brast05G094900, Brast05G095800, Brast05G096100, Brast05G098400, Brast05G098500,
Brast05G102200, Brast05G102700, Brast05G104500, Brast05G104600, Brast05G104900, Brast05G105100, Brast05G105600, Brast05G105900, Brast05G106100, Brast05G111500, Brast05G111800, Brast05G113200, Brast05G115500, Brast05G117300, Brast05G118500, Brast05G119600, Brast05G122600, Brast05G124500, Brast05G125000, Brast05G126500, Brast05G129400, Brast05G129900, Brast05G130700, Brast05G131900, Brast05G132800,
Brast05G137800, Brast05G138900, Brast05G141000, Brast05G143400, Brast05G144400, Brast05G144500, Brast05G147600, Brast05G152800, Brast05G154400, Brast05G155500, Brast05G155900, Brast05G162900, Brast05G163100, Brast05G165400, Brast05G170000, Brast05G170400, Brast05G175300, Brast05G176800, Brast05G181400, Brast05G188300, Brast05G189100, Brast05G189800, Brast05G194100, Brast05G196900, Brast05G198200,
Brast05G198500, Brast05G199800, Brast05G202700, Brast05G203600, Brast05G207900, Brast05G208400, Brast05G214700, Brast05G217600, Brast05G219200, Brast05G219300, Brast05G219700, Brast05G221100, Brast05G221700, Brast05G227800, Brast05G228500, Brast05G230000, Brast05G235100, Brast05G235900, Brast05G238200, Brast05G239800, Brast05G240700, Brast05G241200, Brast05G252600, Brast05G260200, Brast05G260900,
Brast05G263900, Brast05G267700, Brast05G270800, Brast05G279800, Brast05G282100, Brast05G282500, Brast05G283100, Brast05G285400, Brast05G285600, Brast05G290300, Brast05G290900, Brast05G294900, Brast05G299700, Brast05G301300, Brast05G302000, Brast06G000600, Brast06G001800, Brast06G002200, Brast06G002900, Brast06G003100, Brast06G003200, Brast06G004100, Brast06G004500, Brast06G006400, Brast06G006700,
Brast06G011500, Brast06G012000, Brast06G013700, Brast06G014500, Brast06G015400, Brast06G015500, Brast06G018800, Brast06G021300, Brast06G022100, Brast06G022800, Brast06G024800, Brast06G028400, Brast06G029100, Brast06G029500, Brast06G029700, Brast06G029900, Brast06G030600, Brast06G033300, Brast06G034100, Brast06G037000, Brast06G037900, Brast06G039600, Brast06G041600, Brast06G047700, Brast06G048000,
Brast06G048800, Brast06G050200, Brast06G057700, Brast06G058000, Brast06G060700, Brast06G061000, Brast06G074900, Brast06G078000, Brast06G080000, Brast06G081400, Brast06G082000, Brast06G082800, Brast06G084700, Brast06G085700, Brast06G087600, Brast06G088200, Brast06G092200, Brast06G092300, Brast06G092400, Brast06G098900, Brast06G099100, Brast06G100500, Brast06G101800, Brast06G101900, Brast06G103800,
Brast06G105400, Brast06G108800, Brast06G112100, Brast06G118900, Brast06G119000, Brast06G119600, Brast06G123900, Brast06G124800, Brast06G125500, Brast06G126000, Brast06G127800, Brast06G131400, Brast06G138200, Brast06G138900, Brast06G139400, Brast06G141800, Brast06G141900, Brast06G144100, Brast06G146200, Brast06G149400, Brast06G153900, Brast06G154000, Brast06G157100, Brast06G160600, Brast06G162700,
Brast06G164300, Brast06G170200, Brast06G172400, Brast06G174500, Brast06G175300, Brast06G177500, Brast06G178300, Brast06G180000, Brast06G183000, Brast06G187500, Brast06G188800, Brast06G193800, Brast06G195400, Brast06G197200, Brast06G199500, Brast06G199800, Brast06G202700, Brast06G203300, Brast06G205500, Brast06G205800, Brast06G207600, Brast06G210100, Brast06G210400, Brast06G210700, Brast06G214300,
Brast06G215000, Brast06G219000, Brast06G219800, Brast06G220000, Brast06G222400, Brast06G223800, Brast06G226900, Brast06G227700, Brast06G229300, Brast06G230600, Brast06G232500, Brast06G233300, Brast06G239600, Brast06G240100, Brast06G241500, Brast06G243000, Brast06G246200, Brast06G246800, Brast06G247000, Brast07G004000, Brast07G007600, Brast07G008900, Brast07G012400, Brast07G015700, Brast07G016000,
Brast07G016900, Brast07G017000, Brast07G018100, Brast07G018400, Brast07G020100, Brast07G020500, Brast07G022100, Brast07G022700, Brast07G023100, Brast07G027700, Brast07G029600, Brast07G031700, Brast07G032000, Brast07G033400, Brast07G036300, Brast07G036700, Brast07G037300, Brast07G044700, Brast07G048500, Brast07G048800, Brast07G048900, Brast07G049300, Brast07G049400, Brast07G049700, Brast07G050500,
Brast07G053900, Brast07G055300, Brast07G055800, Brast07G056400, Brast07G063500, Brast07G064800, Brast07G068800, Brast07G071000, Brast07G072900, Brast07G074100, Brast07G075600, Brast07G077500, Brast07G078000, Brast07G078900, Brast07G079800, Brast07G082000, Brast07G084400, Brast07G087000, Brast07G089200, Brast07G089800, Brast07G089900, Brast07G092500, Brast07G093500, Brast07G095400, Brast07G096600,
Brast07G099900, Brast07G102800, Brast07G111000, Brast07G111300, Brast07G113700, Brast07G114500, Brast07G115500, Brast07G118600, Brast07G118700, Brast07G119100, Brast07G123900, Brast07G125300, Brast07G126700, Brast07G126800, Brast07G127500, Brast07G132500, Brast07G139100, Brast07G140600, Brast07G141200, Brast07G146200, Brast07G147500, Brast07G149600, Brast07G152800, Brast07G153100, Brast07G153400,
Brast07G155100, Brast07G155400, Brast07G156700, Brast07G163200, Brast07G163500, Brast07G164800, Brast07G165000, Brast07G166300, Brast07G169000, Brast07G170500, Brast07G177600, Brast07G178100, Brast07G183700, Brast07G183900, Brast07G190100, Brast07G193000, Brast07G195500, Brast07G196300, Brast07G198100, Brast07G200400, Brast07G200600, Brast07G207700, Brast07G207900, Brast07G208100, Brast07G210200,
Brast07G215000, Brast07G216200, Brast07G223000, Brast07G223400, Brast07G223500, Brast07G224500, Brast07G226000, Brast07G231500, Brast07G233200, Brast07G233400, Brast07G235100, Brast07G236000, Brast07G236100, Brast07G239900, Brast07G241900, Brast07G242200, Brast07G242400, Brast08G001000, Brast08G001200, Brast08G001900, Brast08G003000, Brast08G003900, Brast08G004000, Brast08G005900, Brast08G006700,
Brast08G006900, Brast08G009200, Brast08G016200, Brast08G016500, Brast08G016600, Brast08G019800, Brast08G020000, Brast08G020100, Brast08G021800, Brast08G024000, Brast08G025700, Brast08G026700, Brast08G030200, Brast08G031400, Brast08G035100, Brast08G038400, Brast08G040100, Brast08G042300, Brast08G048800, Brast08G050700, Brast08G052900, Brast08G054200, Brast08G056700, Brast08G057300, Brast08G058800,
Brast08G060000, Brast08G062100, Brast08G063400, Brast08G064700, Brast08G067200, Brast08G069500, Brast08G070100, Brast08G071900, Brast08G077900, Brast08G081200, Brast08G083500, Brast08G083800, Brast08G084300, Brast08G087700, Brast08G091500, Brast08G092000, Brast08G094000, Brast08G098700, Brast08G100900, Brast08G102700, Brast08G104500, Brast08G112800, Brast08G112900, Brast08G113000, Brast08G116000,
Brast08G125200, Brast08G126900, Brast08G128000, Brast08G128100, Brast08G129000, Brast08G134200, Brast08G137100, Brast08G142900, Brast08G144900, Brast08G146200, Brast08G146900, Brast08G148600, Brast08G151600, Brast08G152500, Brast08G152800, Brast08G153700, Brast08G156100, Brast08G159900, Brast08G160800, Brast08G161500, Brast08G161600, Brast08G161700, Brast08G162000, Brast08G164100, Brast08G166500,
Brast08G172500, Brast08G175300, Brast08G176500, Brast08G180200, Brast08G180700, Brast08G181600, Brast08G184800, Brast08G186500, Brast08G188000, Brast08G188900, Brast08G191000, Brast08G192000, Brast08G194400, Brast08G197300, Brast08G199100, Brast08G199400, Brast08G203700, Brast08G203800, Brast08G206400, Brast08G211700, Brast08G213500, Brast08G213600, Brast08G214900, Brast08G215800, Brast08G217700,
Brast08G219100, Brast08G220200, Brast08G220900, Brast08G222400, Brast08G222500, Brast08G231200, Brast08G231900, Brast08G234600, Brast08G237600, Brast08G244400, Brast08G246300, Brast08G249900, Brast09G000500, Brast09G000800, Brast09G001600, Brast09G002800, Brast09G002900, Brast09G004000, Brast09G006200, Brast09G006900, Brast09G008600, Brast09G011900, Brast09G014600, Brast09G014800, Brast09G017700,
Brast09G019100, Brast09G026000, Brast09G027000, Brast09G028100, Brast09G028700, Brast09G031300, Brast09G033800, Brast09G035200, Brast09G035400, Brast09G035800, Brast09G037900, Brast09G038000, Brast09G040100, Brast09G041500, Brast09G042000, Brast09G042200, Brast09G042600, Brast09G043300, Brast09G050800, Brast09G056000, Brast09G056800, Brast09G057300, Brast09G060000, Brast09G069200, Brast09G069600,
Brast09G071600, Brast09G071800, Brast09G073900, Brast09G079100, Brast09G079200, Brast09G079300, Brast09G080600, Brast09G083800, Brast09G089700, Brast09G092000, Brast09G104100, Brast09G108900, Brast09G112900, Brast09G118200, Brast09G118300, Brast09G119500, Brast09G120200, Brast09G123000, Brast09G127000, Brast09G129300, Brast09G131900, Brast09G133800, Brast09G134300, Brast09G136200, Brast09G136900,
Brast09G137300, Brast09G138700, Brast09G142000, Brast09G142500, Brast09G144500, Brast09G148000, Brast09G153600, Brast09G157000, Brast09G162100, Brast09G166600, Brast09G167900, Brast09G168800, Brast09G174000, Brast09G174200, Brast09G176200, Brast09G178200, Brast09G179700, Brast09G182900, Brast09G184400, Brast09G185000, Brast09G187700, Brast09G192600, Brast09G194300, Brast09G194900, Brast09G195500,
Brast09G196300, Brast09G197200, Brast09G202000, Brast09G202100, Brast09G203300, Brast09G205600, Brast09G205700, Brast09G211500, Brast09G212900, Brast09G217800, Brast09G220800, Brast09G221900, Brast09G224000, Brast09G226300, Brast09G228700, Brast09G229500, Brast09G233500, Brast09G235500, Brast09G237200, Brast09G237700, Brast09G239600, Brast09G241100, Brast09G244500, Brast09G247500, Brast09G248300,
Brast09G253600, Brast09G255400, Brast09G258000, Brast09G259100, Brast09G264500, Brast09G267300, Brast09G268300, Brast09G269700, Brast09G270200, Brast09G270400, Brast10G002300, Brast10G002400, Brast10G007900, Brast10G009700, Brast10G010600, Brast10G017600, Brast10G019500, Brast10G021500, Brast10G022400, Brast10G022900, Brast10G023000, Brast10G026900, Brast10G027900, Brast10G030800, Brast10G030900,
Brast10G031000, Brast10G036100, Brast10G038300, Brast10G044000, Brast10G046800, Brast10G053600, Brast10G053700, Brast10G055500, Brast10G059400, Brast10G060100, Brast10G060900, Brast10G062600, Brast10G062700, Brast10G064200, Brast10G065000, Brast10G066800, Brast10G068600, Brast10G071400, Brast10G071700, Brast10G076100, Brast10G078600, Brast10G079300, Brast10G085600, Brast10G089000, Brast10G089100,
Brast10G094000, Brast10G094500, Brast10G099500, Brast10G101700, Brast10G102100, Brast10G102200, Brast10G102500, Brast10G102700, Brast10G104900, Brast10G105600, Brast10G107600, Brast10G113300, Brast10G113400, Brast10G119400, Brast10G120400, Brast10G121000, Brast10G122600, Brast10G123100, Brast10G124400, Brast10G125000, Brast10G125100, Brast10G125700, Brast10G129200, Brast10G133400, Brast10G134100,
Brast10G135100, Brast10G137600, Brast10G137700, Brast10G138600, Brast10G140900, Brast10G143700, Brast10G149100, Brast10G154700, Brast10G156600, Brast10G157000, Brast10G157700, Brast10G158100, Brast10G160400, Brast10G160600, Brast10G161300, Brast10G161500, Brast10G164500, Brast10G164600, Brast10G165700, Brast10G165900, Brast10G168000, Brast10G169600, Brast10G170200, Brast10G172400, Brast10G173300,
Brast10G173900, Brast10G180100, Brast10G181000, Brast10G187400, Brast10G187700, Brast10G189100, Brast10G189500, Brast10G192700, Brast10G196400, Brast10G197100, Brast10G198200
